Pathway: Sulfur metabolism - Pectobacterium odoriferum
KEGG pathway pcv00920
Organism: Pectobacterium odoriferum (Prokaryotes > Bacteria > Enterobacteria > Pectobacterium)
The steps and any description are KEGG's general ones. This genome's genes are matched to them by orthology.
Class: Metabolism > Energy metabolism

Sulfur is an essential element for life and the metabolism of organic sulfur compounds plays an important role in the global sulfur cycle. Sulfur occurs in various oxidation states ranging from +6 in sulfate to -2 in sulfide (H2S). Sulfate reduction can occur in both an energy consuming assimilatory pathway and an energy producing dissimilatory pathway. The assimilatory pathway, which is found in a wide range of organisms, produces reduced sulfur compounds for the biosynthesis of S-containing amino acids and does not lead to direct excretion of sulfide. In the dissimilatory pathway, which is restricted to obligatory anaerobic bacterial and archaeal lineages, sulfate (or sulfur) is the terminal electron acceptor of the respiratory chain producing large quantities of inorganic sulfide. Both pathways start from the activation of sulfate by reaction with ATP to form adenylyl sulfate (APS). In the assimilatory pathway APS is converted to 3'-phosphoadenylyl sulfate (PAPS) and then reduced to sulfite, and sulfite is further reduced to sulfide by the assimilatory sulfite reductase. In the dissimilatory pathway APS is directly reduced to sulfite, and sulfite is further reduced to sulfide by the dissimilatory sulfite reductase. The capacity for oxidation of sulfur is quite widespread among bacteria and archaea, comprising phototrophs and chemolithoautotrophs. The SOX (sulfur-oxidation) system is a well-known sulfur oxidation pathway and is found in both photosynthetic and non-photosynthetic sulfur-oxidizing bacteria. Green sulfur bacteria and purple sulfur bacteria carry out anoxygenic photosynthesis with reduced sulfur compounds such as sulfide and elemental sulfur, as well as thiosulfate (in some species with the SOX system), as the electron donor for photoautotrophic growth. In some chemolithoautotrophic sulfur oxidizers (such as Thiobacillus denitrificans), it has been suggested that dissimilatory sulfur reduction enzymes operate in the reverse direction, forming a sulfur oxidation pathway from sulfite to APS and then to sulfate.

Cysteine biosynthesis, serine => cysteine (module M00021, complete in this genome):
(1) L-Serine => O-Acetyl-L-serine. L-Serine + Acetyl-CoA <=> O-Acetyl-L-serine + CoA (R00586, EC 2.3.1.30). Catalysed by serine O-acetyltransferase: cysE (BCS7_00685).
(2) O-Acetyl-L-serine + Hydrogen sulfide => L-Cysteine. O-Acetyl-L-serine + Hydrogen sulfide <=> L-Cysteine + Acetate (R00897, EC 2.5.1.47). Catalysed by cysteine synthase: BCS7_03955.

Assimilatory sulfate reduction, sulfate => H2S (module M00176, partly present):
(1) Sulfate <=> Adenylyl sulfate. ATP + Sulfate <=> Diphosphate + Adenylyl sulfate (R00529, EC 2.7.7.4). Catalysed by sulfate adenylyltransferase subunit 1: cysN (BCS7_16955); sulfate adenylyltransferase subunit 2: BCS7_16960.
(2) Adenylyl sulfate => 3'-Phosphoadenylyl sulfate. ATP + Adenylyl sulfate <=> ADP + 3'-Phosphoadenylyl sulfate (R00509, EC 2.7.1.25). Catalysed by adenylylsulfate kinase: BCS7_16950.
(3) 3'-Phosphoadenylyl sulfate => Sulfite. Thioredoxin + 3'-Phosphoadenylyl sulfate <=> Thioredoxin disulfide + Sulfite + Adenosine 3',5'-bisphosphate (R02021, EC 1.8.4.8). Catalysed by phosphoadenosine phosphosulfate reductase: BCS7_16985.
(4) Sulfite <=> Hydrogen sulfide. Hydrogen sulfide + 3 NADP+ + 3 H2O <=> Sulfite + 3 NADPH + 3 H+ (R00858, EC 1.8.1.2). Catalysed by sulfite reductase (NADPH) hemoprotein beta-component: BCS7_16665, BCS7_16990.

Further reactions:
3'-Phosphoadenylyl sulfate => Adenylyl sulfate. 3'-Phosphoadenylyl sulfate + H2O <=> Adenylyl sulfate + Orthophosphate (R00508, EC 3.1.3.7). Catalysed by 3'(2'), 5'-bisphosphate nucleotidase: BCS7_17250.
O-Succinyl-L-homoserine + Hydrogen sulfide => Succinate + L-Homocysteine. O-Succinyl-L-homoserine + Hydrogen sulfide <=> L-Homocysteine + Succinate (R01288, EC 2.5.1.48). Catalysed by cystathionine gamma-synthase: BCS7_20310.
Thiosulfate => Sulfite. Thiosulfate + Cyanide ion <=> Sulfite + Thiocyanate (R01931, EC 2.8.1.1). Catalysed by thiosulfate/3-mercaptopyruvate sulfurtransferase: sseA (BCS7_15310); thiosulfate sulfurtransferase: BCS7_19630.
L-Homoserine => O-Succinyl-L-homoserine. Succinyl-CoA + L-Homoserine <=> CoA + O-Succinyl-L-homoserine (R01777, EC 2.3.1.46). Catalysed by homoserine O-acetyltransferase/O-succinyltransferase: BCS7_01985; homoserine O-succinyltransferase/O-acetyltransferase: BCS7_18830.
Alkanesulfonate => Sulfite. Alkanesulfonate + Reduced FMN + Oxygen <=> Aldehyde + FMN + Sulfite + H2O (R07210, EC 1.14.14.5). Catalysed by alkanesulfonate monooxygenase: BCS7_21100.
Methanesulfonic acid => Sulfite. Methanesulfonic acid + Reduced FMN + Oxygen <=> FMN + Sulfite + H2O + Formaldehyde (R10206, EC 1.14.14.34, 1.14.14.5). Catalysed by alkanesulfonate monooxygenase: BCS7_21100.

Other genes on the map:
BCS7_03900: thiosulfate transporter subunit [K02048]
BCS7_15695: sulfate transporter subunit [K23163]
BCS7_03905: sulfate/thiosulfate transporter subunit [K02046]
BCS7_15690: sulfate ABC transporter permease [K02046]
cysW (BCS7_03910): sulfate/thiosulfate transporter permease subunit [K02047]
BCS7_15685: sulfate ABC transporter permease [K02047]
BCS7_15680: sulfate ABC transporter ATP-binding protein [K02045; EC 7.3.2.3]
BCS7_07060: sulfonate ABC transporter substrate-binding protein [K15553]
BCS7_07210: alkanesulfonates-binding protein [K15553]
BCS7_17785: nitrate ABC transporter substrate-binding protein [K15553]
BCS7_20570: nitrate ABC transporter substrate-binding protein [K15553]
BCS7_21095: sulfonate ABC transporter substrate-binding protein [K15553]
BCS7_07050: ABC transporter permease [K15554]
BCS7_07205: ABC transporter permease [K15554]
BCS7_20590: ABC transporter permease [K15554]
ssuC (BCS7_21105): alkanesulfonate transporter permease subunit [K15554]
BCS7_20595: ABC transporter ATP-binding protein [K15555; EC 7.6.2.14]
ssuB (BCS7_21110): aliphatic sulfonates transport ATP-binding subunit [K15555; EC 7.6.2.14]

Modules complete in this genome:
Cysteine biosynthesis, serine => cysteine (M00021)
